Organism: Jezberella montanilacus. Proteins placed by automatic annotation (unreviewed entries).

Sub-pathway: sn-glycerol 3-phosphate from glycerol
Step 1 of 1: glycerol kinase (EC 2.7.1.30). Genes: glpK (BCM14_3037, A0A2T0XAY1)
  glycerol + ATP = sn-glycerol 3-phosphate + ADP + H(+) [RHEA:21644]

Pathway: glycerol degradation via glycerol kinase pathway (polyol metabolism) in Jezberella montanilacus.
